16S rRNA modification in Halobiforma lacisalsi AJ5

Genome GCF_000226975.2 (Euryarchaeota); 6 of 16 orthologous groups present.

- RsmA, 16S rRNA A1518 and A1519 N6-dimethyltransferase RsmA/KsgA/DIM1 (COG0030; EC 2.1.1.182): CHINAEXTREME_RS09980 (WP_007143400.1, 279 aa)
- RsmB, 16S rRNA C967 or C1407 C5-methylase, RsmB/RsmF family (COG0144; EC 2.1.1.176): CHINAEXTREME_RS15935 (WP_007142812.1, 302 aa)
- Nop10, rRNA maturation protein Nop10 (COG2260): CHINAEXTREME_RS19580 (WP_007140538.1, 59 aa)
- Tsr3, rRNA processing protein Tsr3, pseudoU aminocarboxypropyltransferase (COG2042; EC 2.5.1.-): CHINAEXTREME_RS06795 (WP_007140300.1, 181 aa)
- GAR1, rRNA processing protein Gar1 (COG3277): CHINAEXTREME_RS14950 (WP_007143020.1, 81 aa)
- RlmE, 16S rRNA U1369 methylase RlmE/FtsJ (COG0293): CHINAEXTREME_RS03750 (WP_007141130.1, 258 aa)
Not found in this genome: RsmC (COG2813), RsmD (COG0742), RsmE (COG1385), RsmG (COG0357), RmsH (COG0275), RsmI (COG0313), RimM (COG0806), RsuA (COG1187), IMP4 (COG2136), YbeY (COG0319)
